Aromatic Compounds Degradation, Toluene Pathway in Acinetobacter bouvetii DSM 14964 CIP 107468
Subsystem of EMBL GEMs Acinetobacter bouvetii DSM 14964 CIP 107468, a genome-scale metabolic model of Acinetobacter bouvetii DSM 14964 CIP 107468. It holds 3 reactions and 1 gene.
The model file names no subsystems; reactions are grouped by the subsystem or pathway that their identifiers have in BiGG, VMH, KEGG or MetaCyc, so a group may be only a fragment of its pathway.

- O2 + Catechol => 2-Hydroxymuconate semialdehyde in the cytosol. Catechol 2 3 dioxygenase (EC 1.13.11.2), no gene assigned.
- H2O + 2-Hydroxymuconate semialdehyde => Formate + 2 H+ + 2-Oxopent-4-enoate in the cytosol. 2 hydroxymuconic semi aldehyde (EC 3.7.1.9), encoded by WP_005009970.1.
- H+ + NADH + O2 + Toluene => H2O + NAD+ + Benzyl alcohol in the cytosol. Toluene monooxygenase  pWW0 (EC 1.14.13, 1.14.13.), no gene assigned.